# Fatty acid degradation - Natronosalvus halobius
KEGG pathway halv00071
Organism: Natronosalvus halobius (Prokaryotes > Archaea > Methanobacteriota > Natronosalvus)
The steps and any description are KEGG's general ones. This genome's genes are matched to them by orthology.
Class: Metabolism > Lipid metabolism

## beta-Oxidation (module M00087, partly present)
1. Palmitoyl-CoA => trans-Hexadec-2-enoyl-CoA. Palmitoyl-CoA + FAD <=> trans-Hexadec-2-enoyl-CoA + FADH2 (R01279, EC 1.3.8.7). Catalysed by acyl-CoA dehydrogenase: NGM15_18115.
2. trans-Hexadec-2-enoyl-CoA <=> (S)-3-Hydroxyhexadecanoyl-CoA. Reaction R04738. No gene is listed for this step.
3. (S)-3-Hydroxyhexadecanoyl-CoA <=> 3-Oxopalmitoyl-CoA. Reaction R04737. No gene is listed for this step.
4. 3-Oxopalmitoyl-CoA <=> Tetradecanoyl-CoA + Acetyl-CoA. Tetradecanoyl-CoA + Acetyl-CoA <=> CoA + 3-Oxopalmitoyl-CoA (R03991, EC 2.3.1.16). Catalysed by acetyl-CoA acyltransferase: NGM15_01525.
5. Tetradecanoyl-CoA => trans-Tetradec-2-enoyl-CoA. Tetradecanoyl-CoA + FAD <=> trans-Tetradec-2-enoyl-CoA + FADH2 (R03990, EC 1.3.8.7). Catalysed by acyl-CoA dehydrogenase: NGM15_18115.
6. trans-Tetradec-2-enoyl-CoA <=> (S)-3-Hydroxytetradecanoyl-CoA. Reaction R04740. No gene is listed for this step.
7. (S)-3-Hydroxytetradecanoyl-CoA <=> 3-Oxotetradecanoyl-CoA. Reaction R04739. No gene is listed for this step.
8. 3-Oxotetradecanoyl-CoA <=> Lauroyl-CoA + Acetyl-CoA. Lauroyl-CoA + Acetyl-CoA <=> CoA + 3-Oxotetradecanoyl-CoA (R03858, EC 2.3.1.16). Catalysed by acetyl-CoA acyltransferase: NGM15_01525.
9. Lauroyl-CoA => 2-trans-Dodecenoyl-CoA. Lauroyl-CoA + FAD <=> 2-trans-Dodecenoyl-CoA + FADH2 (R03857, EC 1.3.8.7). Catalysed by acyl-CoA dehydrogenase: NGM15_18115.
10. 2-trans-Dodecenoyl-CoA <=> (S)-3-Hydroxydodecanoyl-CoA. Reaction R04170. No gene is listed for this step.
11. (S)-3-Hydroxydodecanoyl-CoA <=> 3-Oxododecanoyl-CoA. Reaction R04741. No gene is listed for this step.
12. 3-Oxododecanoyl-CoA <=> Decanoyl-CoA + Acetyl-CoA. Decanoyl-CoA + Acetyl-CoA <=> CoA + 3-Oxododecanoyl-CoA (R04742, EC 2.3.1.16). Catalysed by acetyl-CoA acyltransferase: NGM15_01525.
13. Decanoyl-CoA => trans-Dec-2-enoyl-CoA. Decanoyl-CoA + FAD <=> trans-Dec-2-enoyl-CoA + FADH2 (R04754, EC 1.3.8.7). Catalysed by acyl-CoA dehydrogenase: NGM15_18115.
14. trans-Dec-2-enoyl-CoA <=> (S)-Hydroxydecanoyl-CoA. Reaction R04744. No gene is listed for this step.
15. (S)-Hydroxydecanoyl-CoA <=> 3-Oxodecanoyl-CoA. Reaction R04743. No gene is listed for this step.
16. 3-Oxodecanoyl-CoA <=> Octanoyl-CoA + Acetyl-CoA. Octanoyl-CoA + Acetyl-CoA <=> CoA + 3-Oxodecanoyl-CoA (R03778, EC 2.3.1.16). Catalysed by acetyl-CoA acyltransferase: NGM15_01525.
17. Octanoyl-CoA => trans-Oct-2-enoyl-CoA. Octanoyl-CoA + FAD <=> trans-Oct-2-enoyl-CoA + FADH2 (R03777, EC 1.3.8.7). Catalysed by acyl-CoA dehydrogenase: NGM15_18115.
18. trans-Oct-2-enoyl-CoA <=> (S)-3-Hydroxyoctanoyl-CoA. Reaction R04746. No gene is listed for this step.
19. (S)-3-Hydroxyoctanoyl-CoA <=> 3-Oxooctanoyl-CoA. Reaction R04745. No gene is listed for this step.
20. 3-Oxooctanoyl-CoA <=> Hexanoyl-CoA + Acetyl-CoA. Hexanoyl-CoA + Acetyl-CoA <=> CoA + 3-Oxooctanoyl-CoA (R04747, EC 2.3.1.16). Catalysed by acetyl-CoA acyltransferase: NGM15_01525.
21. Hexanoyl-CoA => trans-Hex-2-enoyl-CoA. Hexanoyl-CoA + FAD <=> trans-Hex-2-enoyl-CoA + FADH2 (R04751, EC 1.3.8.1, 1.3.8.7). Catalysed by butyryl-CoA dehydrogenase: NGM15_17060; acyl-CoA dehydrogenase: NGM15_18115.
22. trans-Hex-2-enoyl-CoA <=> (S)-Hydroxyhexanoyl-CoA. Reaction R04749. No gene is listed for this step.
23. (S)-Hydroxyhexanoyl-CoA <=> 3-Oxohexanoyl-CoA. Reaction R04748. No gene is listed for this step.
24. 3-Oxohexanoyl-CoA <=> Butanoyl-CoA + Acetyl-CoA. Acetyl-CoA + Butanoyl-CoA <=> CoA + 3-Oxohexanoyl-CoA (R01177, EC 2.3.1.16, 2.3.1.9). Catalysed by acetyl-CoA C-acetyltransferase: NGM15_01190, NGM15_01200, NGM15_01675, NGM15_04295, NGM15_17055; acetyl-CoA acyltransferase: NGM15_01525.
25. Butanoyl-CoA => Crotonoyl-CoA. Butanoyl-CoA + FAD <=> FADH2 + Crotonoyl-CoA (R01175, EC 1.3.8.1, 1.3.8.7). Catalysed by butyryl-CoA dehydrogenase: NGM15_17060; acyl-CoA dehydrogenase: NGM15_18115.
26. Crotonoyl-CoA <=> (S)-3-Hydroxybutanoyl-CoA. Reaction R03026. No gene is listed for this step.
27. (S)-3-Hydroxybutanoyl-CoA <=> Acetoacetyl-CoA. Reaction R01975. No gene is listed for this step.
28. Acetoacetyl-CoA <=> Acetyl-CoA. 2 Acetyl-CoA <=> CoA + Acetoacetyl-CoA (R00238, EC 2.3.1.16, 2.3.1.9). Catalysed by acetyl-CoA C-acetyltransferase: NGM15_01190, NGM15_01200, NGM15_01675, NGM15_04295, NGM15_17055; acetyl-CoA acyltransferase: NGM15_01525.

## Further reactions
* Hexadecanoic acid <=> Palmitoyl-CoA. ATP + Hexadecanoic acid + CoA <=> AMP + Palmitoyl-CoA + Diphosphate (R01280, EC 6.2.1.3). Catalysed by long-chain-fatty-acid---CoA ligase: NGM15_10940, NGM15_10945.
* Glutaryl-CoA => Crotonoyl-CoA. Glutaryl-CoA + FAD <=> FADH2 + Crotonoyl-CoA + CO2 (R02487, EC 1.3.8.6). Catalysed by glutaryl-CoA dehydrogenase: NGM15_09510, NGM15_17040.
* Aldehyde <=> Fatty acid. Aldehyde + NAD+ + H2O <=> Fatty acid + NADH + H+ (R00631, EC 1.2.1.3). Catalysed by aldehyde dehydrogenase (NAD+): NGM15_04825, NGM15_08515.

## Modules complete in this genome
* beta-Oxidation, acyl-CoA synthesis (M00086)
